Organism: Marinobacter vinifirmus. Proteins placed by automatic annotation (unreviewed entries).

Sub-pathway: sn-glycerol 3-phosphate from glycerol
Step 1 of 1: glycerol kinase (EC 2.7.1.30). Genes: glpK (B9Q17_16275, A0A7Z1DV53)
  glycerol + ATP = sn-glycerol 3-phosphate + ADP + H(+) [RHEA:21644]

Pathway: glycerol degradation via glycerol kinase pathway (polyol metabolism) in Marinobacter vinifirmus.
